superpathway of L-isoleucine biosynthesis I

Organism: Camellia sinensis
Source: TeaCyc enzyme list, placed on PMN pathways by enzyme name (computationally predicted pathway/genome database)

Identifier: PWY-3001
Pathway class: L-isoleucine Biosynthesis
Sub-pathways: L-isoleucine biosynthesis I (from threonine); L-threonine biosynthesis; L-homoserine biosynthesis; L-aspartate biosynthesis
Linked pathways: oxaloacetate -> TCA cycle I (prokaryotic)
Evidence in the reference record: computational

Summary (from the reference record of this pathway):
In AraCyc: This pathway has been computationally predicted to exist in Arabidopsis thaliana and has been filtered through a preliminary screen of human curation, during which it was assessed, based on various cues found in the literature (e.g.: chemical compounds found in Arabidopsis; mention of pathway/reactions), that the pathway might be relevant in Arabidopsis. Nevertheless, its existence in Arabidopsis requires to be experimentally ascertained. Further curation will ensue to confirm the first pass of validation.

Reactions in order:
[L-aspartate biosynthesis]
1. oxaloacetate + L-glutamate <=> L-aspartate + 2-oxoglutarate (EC 2.6.1.1; ASPAMINOTRANS-RXN)
   enzyme: aspartate transaminase, encoded by CSS0041167, CSS0020093, CSS0023667, CSS0002259, CSS0003079, CSS0005541, CSS0007523, CSS0007566, CSS0030039, CSS0031565, CSS0014678, CSS0036124, CSS0015181, CSS0016513, CSS0017064, CSS0017097, CSS0019452
[L-homoserine biosynthesis]
2. L-aspartate + ATP => L-aspartyl-4-phosphate + ADP (EC 2.7.2.4; ASPARTATEKIN-RXN)
   enzyme: aspartate kinase, encoded by CSS0000148, CSS0003534, CSS0006289, CSS0028953, CSS0030139, CSS0044883, CSS0045995, CSS0046683, CSS0049731, CSS0037878, CSS0039369
3. L-aspartyl-4-phosphate + NADPH + H+ <=> L-aspartate 4-semialdehyde + phosphate + NADP+ (EC 1.2.1.11; ASPARTATE-SEMIALDEHYDE-DEHYDROGENASE-RXN)
   no enzyme is linked to this step in the database
4. L-aspartate 4-semialdehyde + NAD(P)H + H+ => L-homoserine + NAD(P)+ (EC 1.1.1.3; HOMOSERDEHYDROG-RXN)
   enzyme: homoserine dehydrogenase, encoded by CSS0021753, CSS0024545, CSS0003534, CSS0028925, CSS0011157, CSS0030952, CSS0044883, CSS0034171, CSS0034856, CSS0014449, CSS0039369
[L-threonine biosynthesis]
5. L-homoserine + ATP => H+ + O-phospho-L-homoserine + ADP (EC 2.7.1.39; HOMOSERKIN-RXN)
   enzyme: homoserine kinase, encoded by CSS0007201, CSS0030147
6. O-phospho-L-homoserine + H2O => phosphate + L-threonine (EC 4.2.3.1; THRESYN-RXN)
   enzyme: threonine synthase, encoded by CSS0024216, CSS0008835
[L-isoleucine biosynthesis I (from threonine)]
7. L-threonine => (Z)-2-aminobutenoate + H2O (RXN-15122)
   enzyme: threonine deaminase, encoded by CSS0025803, CSS0010158
8. (Z)-2-aminobutenoate => 2-iminobutanoate (RXN-15121; spontaneous)
9. 2-iminobutanoate + H2O => 2-oxobutanoate + ammonium (EC 3.5.99.10; RXN-15123; spontaneous)
   follows step 7
10. H+ + pyruvate + 2-oxobutanoate => (S)-2-aceto-2-hydroxybutanoate + CO2 (EC 2.2.1.6; ACETOOHBUTSYN-RXN)
   no enzyme is linked to this step in the database
   follows step 7
11. H+ + (S)-2-aceto-2-hydroxybutanoate + NADPH => (R)-2,3-dihydroxy-3-methylpentanoate + NADP+ (EC 1.1.1.86; ACETOOHBUTREDUCTOISOM-RXN)
   no enzyme is linked to this step in the database
12. (R)-2,3-dihydroxy-3-methylpentanoate => (3S)-3-methyl-2-oxopentanoate + H2O (EC 4.2.1.9; DIHYDROXYMETVALDEHYDRAT-RXN)
   no enzyme is linked to this step in the database
13. L-glutamate + (3S)-3-methyl-2-oxopentanoate => L-isoleucine + 2-oxoglutarate (EC 2.6.1.42; BRANCHED-CHAINAMINOTRANSFERILEU-RXN)
   no enzyme is linked to this step in the database

Genes (42): CSS0041167, CSS0020093, CSS0023667, CSS0002259, CSS0003079, CSS0005541, CSS0007523, CSS0007566, CSS0030039, CSS0031565, CSS0014678, CSS0036124, CSS0015181, CSS0016513, CSS0017064, CSS0017097, CSS0019452, CSS0000148, CSS0003534, CSS0006289, CSS0028953, CSS0030139, CSS0044883, CSS0045995, CSS0046683, CSS0049731, CSS0037878, CSS0039369, CSS0021753, CSS0024545, CSS0028925, CSS0011157, CSS0030952, CSS0034171, CSS0034856, CSS0014449, CSS0007201, CSS0030147, CSS0024216, CSS0008835, CSS0025803, CSS0010158
